Lipoprotein biosynthesis (diacylglyceryl transfer) in Jeotgalibaca arthritidis

Class: Protein modification. Proteins placed by automatic annotation (unreviewed entries).

Member: phosphatidylglycerol--prolipoprotein diacylglyceryl transferase (EC 2.5.1.145). Genes: lgt (G7057_04845, A0A6G7K9D2), lgt (G7057_07140, A0A6G7KAD4)
  L-cysteinyl-[prolipoprotein] + a 1,2-diacyl-sn-glycero-3-phospho-(1'-sn-glycerol) = an S-1,2-diacyl-sn-glyceryl-L-cysteinyl-[prolipoprotein] + sn-glycerol 1-phosphate + H(+) [RHEA:56712]
